TRNA-queuosine biosynthesis in Thiohalospira halophila DSM 15071

Class: tRNA modification. Proteins placed by automatic annotation (unreviewed entries).

Member: preQ1 synthase (EC 1.7.1.13). Genes: queF (SAMN05660831_00137, A0A1I1N6L7)
  7-aminomethyl-7-carbaguanine + 2 NADP(+) = 7-cyano-7-carbaguanine + 2 NADPH + 3 H(+) [RHEA:13409]
Member: tRNA-guanosine(34) preQ1 transglycosylase (EC 2.4.2.29). Genes: tgt (SAMN05660831_01214, A0A1I1QXT5)
  7-aminomethyl-7-carbaguanine + guanosine(34) in tRNA = 7-aminomethyl-7-carbaguanosine(34) in tRNA + guanine [RHEA:24104]
Member: S-adenosylmethionine:tRNA ribosyltransferase-isomerase (EC 2.4.99.17). Genes: queA (SAMN05660831_01215, A0A1I1QPR3)
  7-aminomethyl-7-carbaguanosine(34) in tRNA + S-adenosyl-L-methionine = epoxyqueuosine(34) in tRNA + adenine + L-methionine + 2 H(+) [RHEA:32155]
Member: epoxyqueuosine reductase (EC 1.17.99.6). Genes: queG (SAMN05660831_00193, A0A1I1NAW5)
  epoxyqueuosine(34) in tRNA + AH2 = queuosine(34) in tRNA + A + H2O [RHEA:32159]
